# Vitamin B6 metabolism - Microbacterium aurantiacum
KEGG pathway mcw00750
Organism: Microbacterium aurantiacum (Prokaryotes > Bacteria > Actinomycetota > Microbacterium)
Genes are placed on KEGG's reference pathway by orthology. The organism may not use every step.
Only part of this genome's gene assignments is listed here.
Class: Metabolism > Metabolism of cofactors and vitamins

## Reactions
  2-Oxo-3-hydroxy-4-phosphobutanoate <=> O-Phospho-4-hydroxy-L-threonine. O-Phospho-4-hydroxy-L-threonine + 2-Oxoglutarate <=> 2-Oxo-3-hydroxy-4-phosphobutanoate + L-Glutamate (R05085, EC 2.6.1.52). Catalysed by phosphoserine aminotransferase: A8L33_13440.
  Pyridoxine phosphate => Pyridoxal phosphate. Pyridoxine phosphate + Oxygen <=> Hydrogen peroxide + Pyridoxal phosphate (R00278, EC 1.4.3.5). Catalysed by pyridoxamine 5'-phosphate oxidase: A8L33_04970.
  D-Ribose 5-phosphate + D-Glyceraldehyde 3-phosphate + L-Glutamine => Pyridoxal phosphate. D-Ribose 5-phosphate + D-Glyceraldehyde 3-phosphate + L-Glutamine <=> Pyridoxal phosphate + L-Glutamate + 3 H2O + Orthophosphate (R10089, EC 4.3.3.6). Catalysed by pyridoxal 5'-phosphate synthase pdxS subunit: A8L33_09930; pyridoxal 5'-phosphate synthase pdxT subunit: A8L33_09935.
  O-Phospho-4-hydroxy-L-threonine => 4-Hydroxy-L-threonine. O-Phospho-4-hydroxy-L-threonine + H2O <=> 4-Hydroxy-L-threonine + Orthophosphate (R05086, EC 4.2.3.1). Catalysed by threonine synthase: A8L33_08000, A8L33_14910.
  Pyridoxal => Pyridoxal phosphate. ATP + Pyridoxal <=> ADP + Pyridoxal phosphate (R00174, EC 2.7.1.35). Catalysed by pyridoxine kinase: A8L33_09920.
  Pyridoxine <=> Pyridoxal. Pyridoxine + Oxygen <=> Pyridoxal + Hydrogen peroxide (R01711, EC 1.4.3.5). Catalysed by pyridoxamine 5'-phosphate oxidase: A8L33_04970.
  Pyridoxine => Pyridoxine phosphate. ATP + Pyridoxine <=> ADP + Pyridoxine phosphate (R01909, EC 2.7.1.35). Catalysed by pyridoxine kinase: A8L33_09920.
  Pyridoxamine phosphate => Pyridoxal phosphate. Pyridoxamine phosphate + H2O + Oxygen <=> Pyridoxal phosphate + Ammonia + Hydrogen peroxide (R00277, EC 1.4.3.5). Catalysed by pyridoxamine 5'-phosphate oxidase: A8L33_04970.
  Pyridoxamine <=> Pyridoxal. Pyridoxamine + H2O + Oxygen <=> Pyridoxal + Ammonia + Hydrogen peroxide (R01710, EC 1.4.3.5). Catalysed by pyridoxamine 5'-phosphate oxidase: A8L33_04970.
  Pyridoxamine => Pyridoxamine phosphate. ATP + Pyridoxamine <=> ADP + Pyridoxamine phosphate (R02493, EC 2.7.1.35). Catalysed by pyridoxine kinase: A8L33_09920.

## Modules complete in this genome
  Pyridoxal phosphate biosynthesis, R5P + glyceraldehyde-3P + glutamine => pyridoxal-P (M00916)
